Alanine and aspartate metabolism in Microbacterium gubbeenense DSM 15944
Subsystem of AGORA2 Microbacterium gubbeenense DSM 15944, a genome-scale metabolic model of Microbacterium gubbeenense DSM 15944, version 2.01. It holds 7 reactions and 11 genes.
Reactions are grouped by the subsystem they have in other AGORA2 strains.

- L-alanine + Water + Nicotinamide adenine dinucleotide ⇌ proton + Nicotinamide adenine dinucleotide - reduced + Ammonium + Pyruvate in the cytoplasm. Alanine dehydrogenase (EC 1.4.1.1), encoded by g.207197.CDS.137 or g.207197.CDS.885.
- L-alanine ⇌ D-alanine in the cytoplasm. Alanine Racemase (EC 5.1.1.1), encoded by g.207197.CDS.734 or g.207197.CDS.882 or g.207197.CDS.881.
- 2 D-alanine + ATP → ADP + D-Alanyl-D-alanine + proton + hydrogenphosphate in the cytoplasm. D-alanine--D-alanine ligase (EC 6.3.2.4), no gene assigned.
- L-aspartate + ATP + L-citrulline → AMP + N(omega)-(L-Arginino)succinate + proton + Diphosphate in the cytoplasm. Argininosuccinate Synthase (EC 6.3.4.5), encoded by g.207197.CDS.534.
- N(omega)-(L-Arginino)succinate ⇌ L-arginine + Fumarate in the cytoplasm. Argininosuccinate Lyase (EC 4.3.2.1), encoded by g.207197.CDS.251.
- L-aspartate → Fumarate + Ammonium in the cytoplasm. L-aspartase (EC 4.3.1.1), encoded by g.207197.CDS.818.
- 2-Oxoglutarate + L-aspartate ⇌ L-glutamate + Oxaloacetate in the cytoplasm. Aspartate Transaminase (EC 2.6.1.1), encoded by g.207197.CDS.856 or g.207197.CDS.1712 or g.207197.CDS.1707.

Genes: g.207197.CDS.137, g.207197.CDS.885, g.207197.CDS.734, g.207197.CDS.882, g.207197.CDS.881, g.207197.CDS.251, g.207197.CDS.534, g.207197.CDS.818, g.207197.CDS.856, g.207197.CDS.1712, g.207197.CDS.1707